Selenocysteinyl-tRNA(Sec) biosynthesis in Idiomarina seosinensis

Class: Aminoacyl-tRNA biosynthesis. Proteins placed by automatic annotation (unreviewed entries).

Sub-pathway: L-seryl-tRNA(Sec) from L-serine and tRNA(Sec)
Step 1 of 1: serine--tRNA ligase (EC 6.1.1.11). Genes: serS (CWI81_03090, A0A432ZI33)
  tRNA(Sec) + L-serine + ATP = L-seryl-tRNA(Sec) + AMP + diphosphate + H(+) [RHEA:42580]
  tRNA(Ser) + L-serine + ATP = L-seryl-tRNA(Ser) + AMP + diphosphate + H(+) [RHEA:12292]
